Organism: Oryza nivara

Inferred computationally, by protein orthology, from the curated rice pathway; names of forms and residue numbers follow that pathway's proteins.

Steps in order:

Step 1. 9-cis-epoxycarotenoid dioxygenase
Reaction: 9'-cis-neoxanthin [plastid] + O2 [plastid] => C25-allenic-apo-aldehyde [plastid] + xanthoxin [cytosol]
Catalyst: 9-cis-epoxycarotenoid dioxygenase [plastid], 9-cis-epoxycarotenoid dioxygenase activity (EC 1.13.11.51)
Where:
  C25-allenic-apo-aldehyde = (3S,5R,6R)-3,5-dihydroxy-6,7-didehydro-5,6-dihydro-12'-apo-beta-caroten-12'-al
  xanthoxin = 2-cis,4-trans-xanthoxin
  9-cis-epoxycarotenoid dioxygenase = any of ONIVA04G09060, ONIVA05G09410, ONIVA12G17950
Leads to: step 2

Step 2. Xanthoxin dehydrogenase
Reaction: NAD+ + xanthoxin => H+ + NADH + abscisic aldehyde
Location: cytosol
Catalyst: ONIVA03G40040, oxidoreductase activity (EC 1)
Leads to: step 3

Step 3. Abscisic-aldehyde oxidase
Reaction: H2O + O2 + abscisic aldehyde => ABA + H2O2
Location: cytosol
Catalyst: abscisic aldehyde oxidase, aldehyde oxidase activity (EC 1.2.3.1)
Where:
  ABA = (+)-abscisate
  abscisic aldehyde oxidase = any of ONIVA03G38190, ONIVA07G08730

Genes (6): ONIVA03G38190, ONIVA03G40040, ONIVA04G09060, ONIVA05G09410, ONIVA07G08730, ONIVA12G17950

Name of the pathway: Abscisic acid biosynthesis
Plant Reactome R-ONI-1119374; GO: abscisic acid biosynthetic process (GO:0009688)

Part of: ABA biosynthesis and mediated signaling; Abscisic acid homeostasis